Pentose phosphate pathway in Sanguibacter suarezii NBRC 16159
Subsystem of EMBL GEMs Sanguibacter suarezii NBRC 16159, a genome-scale metabolic model of Sanguibacter suarezii NBRC 16159. It holds 11 reactions and 10 genes.
The model file names no subsystems; reactions are grouped by the subsystem or pathway that their identifiers have in BiGG, VMH, KEGG or MetaCyc, so a group may be only a fragment of its pathway.

- D-Glucose 6-phosphate + NADP+ <-> 6-phospho-D-glucono-1,5-lactone + H+ + NADPH in the cytosol. Glucose 6-phosphate dehydrogenase (EC 1.1.1.49), encoded by WP_066463005.1.
- 6-phospho-D-glucono-1,5-lactone + H2O -> 6-Phospho-D-gluconate + H+ in the cytosol. 6-phosphogluconolactonase (EC 3.1.1.31), encoded by WP_066463012.1.
- 6-Phospho-D-gluconate -> 2-Dehydro-3-deoxy-D-gluconate 6-phosphate + H2O in the cytosol. 6-phosphogluconate dehydratase (EC 4.2.1.12), encoded by WP_066460139.1.
- 2-Dehydro-3-deoxy-D-gluconate 6-phosphate -> Glyceraldehyde 3-phosphate + Pyruvate in the cytosol. 2-dehydro-3-deoxy-phosphogluconate aldolase (EC 4.1.2.55), encoded by WP_083942191.1.
- Alpha-D-Ribose 5-phosphate + D-Xylulose 5-phosphate <-> Glyceraldehyde 3-phosphate + Sedoheptulose 7-phosphate in the cytosol. Transketolase (EC 2.2.1.1), encoded by WP_066463001.1.
- D-Erythrose 4-phosphate + D-Xylulose 5-phosphate <-> D-Fructose 6-phosphate + Glyceraldehyde 3-phosphate in the cytosol. Transketolase (EC 2.2.1.1), encoded by WP_066463001.1.
- ATP + Sedoheptulose 7-phosphate -> ADP + H+ + Sedoheptulose 1,7-bisphosphate in the cytosol. Phosphofructokinase (s7p) (EC 2.7.1.11), encoded by WP_066462133.1.
- Sedoheptulose 1,7-bisphosphate <-> Dihydroxyacetone phosphate + D-Erythrose 4-phosphate in the cytosol. Sedoheptulose 1,7-bisphosphate D-glyceraldehyde-3-phosphate-lyase (EC 4.1.2.13), no gene assigned.
- 6-Phospho-D-gluconate + NADP+ -> CO2 + NADPH + D-Ribulose 5-phosphate in the cytosol. Phosphogluconate dehydrogenase (EC 1.1.1.44), encoded by WP_066460685.1 or WP_066462263.1.
- D-Ribulose 5-phosphate <-> D-Xylulose 5-phosphate in the cytosol. Ribulose 5-phosphate 3-epimerase (EC 5.1.3.1), encoded by WP_066462626.1.
- Alpha-D-Ribose 5-phosphate <-> D-Ribulose 5-phosphate in the cytosol. Ribose-5-phosphate isomerase (EC 5.3.1.6), encoded by WP_066463735.1.

Genes: WP_083942191.1, WP_066460139.1, WP_066463005.1, WP_066460685.1, WP_066462263.1, WP_066462133.1, WP_066463012.1, WP_066462626.1, WP_066463735.1, WP_066463001.1